AMP biosynthesis via salvage pathway in Candidatus Kinetoplastidibacterium kentomonadis

Class: Purine metabolism. Proteins placed by automatic annotation (unreviewed entries).

Sub-pathway: AMP from ADP
Step 1 of 1: adenylate kinase (EC 2.7.4.3). Genes: adk (CKSOR_00272, A0A3S7J9P4)
  AMP + ATP = 2 ADP [RHEA:12973]
